Cysteine and methionine metabolism - Frieseomelitta varia
KEGG pathway fvi00270
Organism: Frieseomelitta varia (Eukaryotes > Animals > Insects > Hymenoptera)
Projected from a reference pathway through KEGG orthologs, so not all of it need apply to this organism.
Class: Metabolism > Amino acid metabolism

Methionine degradation (module M00035, complete in this genome)
1) L-Methionine => S-Adenosyl-L-methionine. Orthophosphate + Diphosphate + S-Adenosyl-L-methionine <=> ATP + L-Methionine + H2O (R00177, EC 2.5.1.6). Catalysed by S-adenosylmethionine synthetase: Sam-S (122530490).
2) S-Adenosyl-L-methionine => S-Adenosyl-L-homocysteine. S-Adenosyl-L-methionine + DNA cytosine <=> S-Adenosyl-L-homocysteine + 5-Methylcytosine in DNA (R04858, EC 2.1.1.37). Catalysed by DNA (cytosine-5)-methyltransferase 1: 122527379, 122536964.
3) S-Adenosyl-L-homocysteine => L-Homocysteine. S-Adenosyl-L-homocysteine + H2O <=> Adenosine + L-Homocysteine (R00192, EC 3.13.2.1). Catalysed by adenosylhomocysteinase: Ahcy (122527551), 122528152.
4) L-Serine + L-Homocysteine => L-Cystathionine. L-Serine + L-Homocysteine <=> L-Cystathionine + H2O (R01290, EC 4.2.1.22). Catalysed by cystathionine beta-synthase: Cbs (122527834).

Methionine salvage pathway (module M00034, partly present)
1) L-Methionine => S-Adenosyl-L-methionine. Reaction R00177 (Sam-S), as in step 1 of module M00035.
2) S-Adenosyl-L-methionine => S-Adenosylmethioninamine. S-Adenosyl-L-methionine + H+ <=> S-Adenosylmethioninamine + CO2 (R00178, EC 4.1.1.50). Catalysed by S-adenosylmethionine decarboxylase: SamDC (122530685).
3) S-Adenosylmethioninamine => 5'-Methylthioadenosine. S-Adenosylmethioninamine + Putrescine <=> 5'-Methylthioadenosine + Spermidine (R01920, EC 2.5.1.16). Catalysed by spermidine synthase: SpdS (122535247).
4) 5'-Methylthioadenosine => 5-Methylthio-D-ribose. Reaction R01401. No gene is listed for this step.
5) 5-Methylthio-D-ribose => S-Methyl-5-thio-D-ribose 1-phosphate. Reaction R04143. No gene is listed for this step.
  Alternative to steps 4-5: 5'-Methylthioadenosine => S-Methyl-5-thio-D-ribose 1-phosphate. 5'-Methylthioadenosine + Orthophosphate <=> Adenine + S-Methyl-5-thio-D-ribose 1-phosphate (R01402, EC 2.4.2.28). Catalysed by 5'-methylthioadenosine phosphorylase: 122537555.
6) S-Methyl-5-thio-D-ribose 1-phosphate <=> S-Methyl-5-thio-D-ribulose 1-phosphate (R04420, EC 5.3.1.23). Catalysed by methylthioribose-1-phosphate isomerase: 122526900.
7) S-Methyl-5-thio-D-ribulose 1-phosphate => 2,3-Diketo-5-methylthiopentyl-1-phosphate. S-Methyl-5-thio-D-ribulose 1-phosphate <=> 2,3-Diketo-5-methylthiopentyl-1-phosphate + H2O (R07392, EC 4.2.1.109). Catalysed by methylthioribulose-1-phosphate dehydratase: 122534334.
8) 2,3-Diketo-5-methylthiopentyl-1-phosphate => 2-Hydroxy-3-keto-5-methylthiopentenyl-1-phosphate. Reaction R07393. No gene is listed for this step.
9) 2-Hydroxy-3-keto-5-methylthiopentenyl-1-phosphate => 1,2-Dihydroxy-5-(methylthio)pent-1-en-3-one. Reaction R07394. No gene is listed for this step.
10) 1,2-Dihydroxy-5-(methylthio)pent-1-en-3-one => 4-Methylthio-2-oxobutanoic acid. 1,2-Dihydroxy-5-(methylthio)pent-1-en-3-one + Oxygen <=> 4-Methylthio-2-oxobutanoic acid + Formate (R07364, EC 1.13.11.54). Catalysed by 1,2-dihydroxy-3-keto-5-methylthiopentene dioxygenase: Adi1 (122538652).
11) 4-Methylthio-2-oxobutanoic acid => L-Methionine. 4-Methylthio-2-oxobutanoic acid + L-Glutamate <=> L-Methionine + 2-Oxoglutarate (R07396, EC 2.6.1.5). Catalysed by tyrosine aminotransferase: 122535749.

Further reactions
  L-Cystathionine => L-Homocysteine. L-Cystathionine + H2O <=> L-Homocysteine + Ammonia + Pyruvate (R01286, EC 4.4.1.13). Catalysed by kynurenine---oxoglutarate transaminase / cysteine-S-conjugate beta-lyase / glutamine---phenylpyruvate transaminase: Kyat (122535547).
  L-Cystathionine <=> L-Cysteine. L-Cystathionine + H2O <=> L-Cysteine + Ammonia + 2-Oxobutanoate (R01001, EC 4.4.1.1). Catalysed by cystathionine gamma-lyase: Cth (122538295).
  S-Adenosyl-L-methionine => S-Adenosyl-L-homocysteine. S-Adenosyl-L-methionine + Glycine <=> S-Adenosyl-L-homocysteine + Sarcosine (R00367, EC 2.1.1.20). Catalysed by glycine N-methyltransferase: Gnmt (122535046).
  1,2-Dihydroxy-5-(methylthio)pent-1-en-3-one => 3-(Methylthio)propanoate. 1,2-Dihydroxy-5-(methylthio)pent-1-en-3-one + Oxygen <=> 3-(Methylthio)propanoate + Formate + CO (R07363, EC 1.13.11.53). Catalysed by 1,2-dihydroxy-3-keto-5-methylthiopentene dioxygenase: Adi1.
  L-Homocysteine => L-Methionine. S-Methyl-L-methionine + L-Homocysteine <=> 2 L-Methionine (R11063, EC 2.1.1.10). Catalysed by homocysteine S-methyltransferase: 122537022, 122537023.
  2-Oxobutanoate <=> (S)-2-Aminobutanoate. (S)-2-Aminobutanoate + 2-Oxoglutarate <=> 2-Oxobutanoate + L-Glutamate (R10991, EC 2.6.1.42). Catalysed by branched-chain amino acid aminotransferase: Bcat (122535641).
  (S)-2-Aminobutanoate => gamma-L-Glutamyl-L-2-aminobutyrate. ATP + L-Glutamate + (S)-2-Aminobutanoate <=> ADP + Orthophosphate + gamma-L-Glutamyl-L-2-aminobutyrate (R10993, EC 6.3.2.2). Catalysed by glutamate---cysteine ligase catalytic subunit: Gclc (122526918); glutamate---cysteine ligase regulatory subunit: Gclm (122534001).
  gamma-L-Glutamyl-L-2-aminobutyrate => Ophthalmate. ATP + gamma-L-Glutamyl-L-2-aminobutyrate + Glycine <=> ADP + Orthophosphate + Ophthalmate (R10994, EC 6.3.2.3). Catalysed by glutathione synthase: 122528691, 122530076.
  2-Oxobutanoate <=> (S)-2-Aminobutanoate. L-Alanine + 2-Oxobutanoate <=> Pyruvate + (S)-2-Aminobutanoate (R10992, EC 2.6.1.44). Catalysed by alanine-glyoxylate transaminase / (R)-3-amino-2-methylpropionate-pyruvate transaminase: 122531703.
  L-Cysteine <=> Pyruvate. L-Cysteine + H2O <=> Hydrogen sulfide + Pyruvate + Ammonia (R00782, EC 4.4.1.1, 4.4.1.13). Catalysed by kynurenine---oxoglutarate transaminase / cysteine-S-conjugate beta-lyase / glutamine---phenylpyruvate transaminase: Kyat; cystathionine gamma-lyase: Cth.
  L-Cysteine => 3-Sulfino-L-alanine. L-Cysteine + Oxygen <=> 3-Sulfino-L-alanine (R00893, EC 1.13.11.20). Catalysed by cysteine dioxygenase: 122537155.
  3-Sulfino-L-alanine => 3-Sulfinylpyruvate. 3-Sulfino-L-alanine + 2-Oxoglutarate <=> 3-Sulfinylpyruvate + L-Glutamate (R02619, EC 2.6.1.1). Catalysed by aspartate aminotransferase, cytoplasmic: Got1 (122527730); aspartate aminotransferase, mitochondrial: Got2 (122529690).
  Mercaptopyruvate => 3-Mercaptolactate. 3-Mercaptolactate + NAD+ <=> Mercaptopyruvate + NADH + H+ (R03104, EC 1.1.1.27). Catalysed by L-lactate dehydrogenase: 122533114, 122533115, 122533116, 122533117.
  L-Cysteine <=> Mercaptopyruvate. L-Cysteine + 2-Oxoglutarate <=> Mercaptopyruvate + Glutamate (R00896, EC 2.6.1.1). Catalysed by aspartate aminotransferase, cytoplasmic: Got1; aspartate aminotransferase, mitochondrial: Got2.
  L-Cysteate <=> 3-Sulfopyruvate. L-Cysteate + 2-Oxoglutarate <=> 3-Sulfopyruvate + L-Glutamate (R02433, EC 2.6.1.1). Catalysed by aspartate aminotransferase, cytoplasmic: Got1; aspartate aminotransferase, mitochondrial: Got2.
  L-Cystine => Thiocysteine. L-Cystine + H2O <=> Pyruvate + Ammonia + Thiocysteine (R02408, EC 4.4.1.1, 4.4.1.13). Catalysed by kynurenine---oxoglutarate transaminase / cysteine-S-conjugate beta-lyase / glutamine---phenylpyruvate transaminase: Kyat; cystathionine gamma-lyase: Cth.
  O-Phospho-L-serine <=> 3-Phosphonooxypyruvate. O-Phospho-L-serine + 2-Oxoglutarate <=> 3-Phosphonooxypyruvate + L-Glutamate (R04173, EC 2.6.1.52). Catalysed by phosphoserine aminotransferase: 122538063.
  3-Phosphonooxypyruvate <=> 3-Phospho-D-glycerate. 3-Phospho-D-glycerate + NAD+ <=> 3-Phosphonooxypyruvate + NADH + H+ (R01513, EC 1.1.1.95). Catalysed by D-3-phosphoglycerate dehydrogenase / 2-oxoglutarate reductase: 122531130.
  (2R)-3-Sulfolactate <=> 3-Sulfopyruvate. (2R)-3-Sulfolactate + NAD+ <=> 3-Sulfopyruvate + NADH + H+ (R07136, EC 1.1.1.37). Catalysed by malate dehydrogenase: 122534042, Mdh1 (122534718); malate dehydrogenase: 122529211, Mdh2 (122528322).

Modules complete in this genome
  Methionine degradation (M00035)
  Cysteine biosynthesis, homocysteine + serine => cysteine (M00338)
